Malonyl-CoA biosynthesis in Adlercreutzia muris

Class: Lipid metabolism. Proteins placed by automatic annotation (unreviewed entries).

Sub-pathway: malonyl-CoA from acetyl-CoA
Step 1 of 1: biotin carboxylase (EC 6.3.4.14). Genes: accC (F8D48_06320, A0A7C8BR09)
  N(6)-biotinyl-L-lysyl-[protein] + hydrogencarbonate + ATP = N(6)-carboxybiotinyl-L-lysyl-[protein] + ADP + phosphate + H(+) [RHEA:13501]
Step 1 of 1: acetyl-CoA carboxytransferase (EC 2.1.3.15). Genes: accD (F8D48_09860, A0A7C8BQI5)
  N(6)-carboxybiotinyl-L-lysyl-[protein] + acetyl-CoA = N(6)-biotinyl-L-lysyl-[protein] + malonyl-CoA [RHEA:54728]
